Photosynthesis > calvin cycle > ribose 5-phosphate isomerase
Tarenaya hassleriana, MapMan bin assignment (PLAZA 5.0)

Identifier: 1.2.9
Parent bin: Photosynthesis > calvin cycle

Genes assigned to this bin (2):
- THA.LOC104802829
- THA.LOC104818637
